Organism: Ceratophyllum demersum
Source: MapMan bin assignment (PLAZA 5.0)

Genes assigned to this bin (3):
- CDE04G1977
- CDE07G1303
- CDE07G1829

MapMan bin: Protein translocation > chloroplast > inner envelope TIC translocation system > co-chaperone (Tic40)
Identifier: 23.1.3.3
Parent bin: Protein translocation > chloroplast > inner envelope TIC translocation system
